# Base excision repair - Roseicyclus elongatus
KEGG pathway red03410
Organism: Roseicyclus elongatus (Prokaryotes > Bacteria > Alphaproteobacteria > Roseicyclus)
Derived from the reference map by orthology, which does not show that the pathway is active here.
Class: Genetic Information Processing > Replication and repair

Base excision repair (BER) is the predominant DNA damage repair pathway for the processing of small base lesions, derived from oxidation and alkylation damages. BER is normally defined as DNA repair initiated by lesion-specific DNA glycosylases and completed by either of the two sub-pathways: short-patch BER where only one nucleotide is replaced and long-patch BER where 2-13 nucleotides are replaced. Each sub-pathway of BER relies on the formation of protein complexes that assemble at the site of the DNA lesion and facilitate repair in a coordinated fashion. This process of complex formation appears to provide an increase in specificity and efficiency to the BER pathway, thereby facilitating the maintenance of genome integrity by preventing the accumulation of highly toxic repair intermediates.

## Genes
- roselon_02453: Endonuclease III [K10773; EC 3.2.2.-, 4.2.99.18]
- roselon_00870: A/G-specific adenine glycosylase [K03575; EC 3.2.2.31]
- roselon_01303: Formamidopyrimidine-DNA glycosylase [K10563; EC 3.2.2.23, 4.2.99.18]
- roselon_03062: DNA-3-methyladenine glycosylase II [K01247; EC 3.2.2.21]
- roselon_01481: DNA-3-methyladenine glycosylase [K01246; EC 3.2.2.20]
- roselon_00685: Uracil-DNA glycosylase, family 4 [K21929; EC 3.2.2.27]
- roselon_03483: Exodeoxyribonuclease III [K01142; EC 3.1.11.2]
- roselon_02467: DNA polymerase I [K02335; EC 2.7.7.7]
- roselon_03653: Single-stranded-DNA-specific exonuclease RecJ [K07462; EC 3.1.-.-]
- roselon_02642: DNA ligase [K01972; EC 6.5.1.2]
